Glutathione metabolism in Nitratireductor indicus C115

Class: Sulfur metabolism. Proteins placed by automatic annotation (unreviewed entries).

Member: glutathione gamma-glutamate hydrolase (EC 3.4.19.13); gamma-glutamyltransferase (EC 2.3.2.2). Genes: NA8A_22311 (K2NQP2)
  glutathione + H2O = L-cysteinylglycine + L-glutamate [RHEA:28807]
  an S-substituted glutathione + H2O = an S-substituted L-cysteinylglycine + L-glutamate [RHEA:59468]
  an N-terminal (5-L-glutamyl)-[peptide] + an alpha-amino acid = 5-L-glutamyl amino acid + an N-terminal L-alpha-aminoacyl-[peptide] [RHEA:23904]
Member: glutathione gamma-glutamate hydrolase (EC 3.4.19.13); gamma-glutamyltransferase (EC 2.3.2.2). Genes: NA8A_08384 (K2NTQ8)
  an S-substituted glutathione + H2O = an S-substituted L-cysteinylglycine + L-glutamate [RHEA:59468]
  glutathione + H2O = L-cysteinylglycine + L-glutamate [RHEA:28807]
  an N-terminal (5-L-glutamyl)-[peptide] + an alpha-amino acid = 5-L-glutamyl amino acid + an N-terminal L-alpha-aminoacyl-[peptide] [RHEA:23904]
